Type IV secretion system in Filifactor alocis ATCC 35896

Genome GCF_000163895.2 (Clostridia); 3 of 18 orthologous groups present.

- VirB4, Type IV secretion system ATPase VirB4 (COG3451): HMPREF0389_RS01990 (WP_207635085.1, 799 aa), HMPREF0389_RS02255 (WP_014262120.1, 825 aa), HMPREF0389_RS05525 (WP_002368314.1, 815 aa), HMPREF0389_RS05640 (WP_041250824.1, 809 aa)
- VirD2, Type IV secretion/DNA transfer system DNA endonuclease (relaxase) VirD2 (COG3843): HMPREF0389_RS02195 (WP_014262108.1, 457 aa)
- VirD4, Type IV secretion/DNA transfer system ATPase VirD4/TraG/TraD (COG3505): HMPREF0389_RS02015 (WP_014262072.1, 586 aa), HMPREF0389_RS05675 (WP_014262673.1, 594 aa), HMPREF0389_RS08855 (WP_278214653.1, 166 aa)
Not found in this genome: VirB1 (COG6031), VirB2 (COG3838), VirB3 (COG3702), VirB5 (COG6032), VirB6 (COG3704), VirB7 (COG6033), VirB8 (COG3736), VirB9 (COG3504), VirB10 (COG2948), VirB11 (COG0630), VirJ (COG3946), TraF (COG4959), TrbD (COG5268), TrbF (COG3701), TrbL (COG3846)
